Pathway: O-Antigen nucleotide sugar biosynthesis - Saccharolobus sp. A20
KEGG pathway sula00541
Organism: Saccharolobus sp. A20 (Prokaryotes > Archaea > Thermoproteota > Saccharolobus)
Genes are placed on KEGG's reference pathway by orthology. The organism may not use every step.
Class: Metabolism > Glycan biosynthesis and metabolism

dTDP-L-Rha biosynthesis, Glc-1P => dTDP-L-Rha (module M00793, complete in this genome)
1) D-Glucose 1-phosphate => dTDP-glucose. dTTP + D-Glucose 1-phosphate <=> Diphosphate + dTDP-glucose (R02328, EC 2.7.7.24). Catalysed by glucose-1-phosphate thymidylyltransferase: BFU36_03940, BFU36_11885; UDP-N-acetylglucosamine diphosphorylase / glucose-1-phosphate thymidylyltransferase / UDP-N-acetylgalactosamine diphosphorylase / glucosamine-1-phosphate N-acetyltransferase / galactosamine-1-phosphate N-acetyltransferase: BFU36_02350.
2) dTDP-glucose => dTDP-4-oxo-6-deoxy-D-glucose. dTDP-glucose <=> dTDP-4-oxo-6-deoxy-D-glucose + H2O (R06513, EC 4.2.1.46). Catalysed by dTDP-glucose 4,6-dehydratase: BFU36_11880.
3) dTDP-4-oxo-6-deoxy-D-glucose <=> dTDP-4-dehydro-beta-L-rhamnose (R06514, EC 5.1.3.13). Catalysed by dTDP-4-dehydrorhamnose 3,5-epimerase: BFU36_11875.
4) dTDP-4-dehydro-beta-L-rhamnose => dTDP-L-rhamnose. dTDP-L-rhamnose + NADP+ <=> dTDP-4-dehydro-beta-L-rhamnose + NADPH + H+ (R02777, EC 1.1.1.133). Catalysed by dTDP-4-dehydrorhamnose reductase: BFU36_09875, BFU36_11890.

Further reactions
  UDP-N-acetyl-2-amino-2-deoxy-D-glucuronate => UDP-2-acetamido-2-deoxy-alpha-D-ribo-hex-3-uluronate. UDP-N-acetyl-2-amino-2-deoxy-D-glucuronate + NAD+ <=> UDP-2-acetamido-2-deoxy-alpha-D-ribo-hex-3-uluronate + NADH + H+ (R10140, EC 1.1.1.335). Catalysed by UDP-N-acetyl-2-amino-2-deoxyglucuronate dehydrogenase: BFU36_07240.
  D-Mannose 1-phosphate <=> GDP-mannose. GTP + D-Mannose 1-phosphate <=> Diphosphate + GDP-mannose (R00885, EC 2.7.7.13). Catalysed by mannose-1-phosphate guanylyltransferase: BFU36_04240.
  N-Acetyl-alpha-D-glucosamine 1-phosphate => UDP-N-acetyl-alpha-D-glucosamine. UTP + N-Acetyl-alpha-D-glucosamine 1-phosphate <=> Diphosphate + UDP-N-acetyl-alpha-D-glucosamine (R00416, EC 2.7.7.23). Catalysed by UDP-N-acetylglucosamine diphosphorylase / glucose-1-phosphate thymidylyltransferase / UDP-N-acetylgalactosamine diphosphorylase / glucosamine-1-phosphate N-acetyltransferase / galactosamine-1-phosphate N-acetyltransferase: BFU36_02350.

Modules complete in this genome
  dTDP-L-Rha biosynthesis, Glc-1P => dTDP-L-Rha (M00793)
